Pathway: Phenylalanine metabolism - Coccomyxa subellipsoidea
KEGG pathway csl00360
Organism: Coccomyxa subellipsoidea (Eukaryotes > Plants > Green algae > Trebouxiophyceae)
Derived from the reference map by orthology, which does not show that the pathway is active here.
Class: Metabolism > Amino acid metabolism

[Reactions]
  (3S)-3-Hydroxyadipyl-CoA => 3-Oxoadipyl-CoA. (3S)-3-Hydroxyadipyl-CoA + NAD+ <=> 3-Oxoadipyl-CoA + NADH + H+ (R06941, EC 1.1.1.157). Catalysed by 3-hydroxybutyryl-CoA dehydrogenase: COCSUDRAFT_37630.
  Phenylpyruvate <=> L-Phenylalanine. L-Phenylalanine + 2-Oxoglutarate <=> Phenylpyruvate + L-Glutamate (R00694, EC 2.6.1.1, 2.6.1.9). Catalysed by aspartate aminotransferase, chloroplastic: COCSUDRAFT_26357; histidinol-phosphate aminotransferase: COCSUDRAFT_20907; aspartate aminotransferase, cytoplasmic: COCSUDRAFT_54664; aspartate aminotransferase, mitochondrial: COCSUDRAFT_18195; bifunctional aspartate aminotransferase and glutamate/aspartate-prephenate aminotransferase: COCSUDRAFT_66020.
  Phenylpyruvate => 2-Hydroxyphenylacetate. Phenylpyruvate + Oxygen <=> 2-Hydroxyphenylacetate + CO2 (R01372, EC 1.13.11.27). Catalysed by 4-hydroxyphenylpyruvate dioxygenase: COCSUDRAFT_27488.
  Phenylpyruvate <=> 2-Hydroxy-3-phenylpropenoate (R01378, EC 5.3.2.1). Catalysed by phenylpyruvate tautomerase: COCSUDRAFT_57937.
  2-Phenylacetamide => Phenylacetic acid. 2-Phenylacetamide + H2O <=> Phenylacetic acid + Ammonia (R02540, EC 3.5.1.4). Catalysed by amidase: COCSUDRAFT_16119, COCSUDRAFT_44823.
  L-Phenylalanine => Phenethylamine. L-Phenylalanine <=> Phenethylamine + CO2 (R00699, EC 4.1.1.28). Catalysed by aromatic-L-amino-acid/L-tryptophan decarboxylase: COCSUDRAFT_24164.
  Phenethylamine <=> Phenylacetaldehyde. Phenethylamine + Oxygen + H2O <=> Phenylacetaldehyde + Ammonia + Hydrogen peroxide (R02613, EC 1.4.3.21). Catalysed by primary-amine oxidase: COCSUDRAFT_28332, COCSUDRAFT_29142, COCSUDRAFT_45839.
